AMP biosynthesis via salvage pathway in Marinomonas ushuaiensis DSM 15871

Class: Purine metabolism. Proteins placed by automatic annotation (unreviewed entries).

Sub-pathway: AMP from ADP
Step 1 of 1: adenylate kinase (EC 2.7.4.3). Genes: adk (MUS1_14005, X7E3Q0)
  AMP + ATP = 2 ADP [RHEA:12973]

Sub-pathway: AMP from adenine
Step 1 of 1: adenine phosphoribosyltransferase (EC 2.4.2.7). Genes: apt (MUS1_09375, X7E8H8)
  AMP + diphosphate = 5-phospho-alpha-D-ribose 1-diphosphate + adenine [RHEA:16609]
